One subsystem of AGORA2 Megasphaera micronuciformis F0359, a genome-scale metabolic model of Megasphaera micronuciformis F0359, version 2.01: 4 reactions and 3 genes.
Reactions are grouped by the subsystem they have in other AGORA2 strains.

1. Dimethylallyltranstransferase, EC 2.5.1.1
   Dimethylallyl diphosphate + Isopentenyl diphosphate → Geranyl diphosphate + Diphosphate  (cytoplasm)
   Genes: unknown genes and HMPREF9429_RS08650
   Rhea 22411; KEGG R01658; MetaNetX MNXR97512

2. Geranyltranstransferase, EC 2.5.1.10
   Geranyl diphosphate + Isopentenyl diphosphate → Farnesyl diphosphate + Diphosphate  (cytoplasm)
   Genes: unknown genes and HMPREF9429_RS08650 and unknown gene
   Rhea 19364; KEGG R02003; MetaNetX MNXR99634

3. Farnesyltranstransferase, EC 2.5.1.29
   Farnesyl diphosphate + Isopentenyl diphosphate → 2-trans,6-trans,10-trans-geranylgeranyl diphosphate(3-) + Diphosphate  (cytoplasm)
   Genes: HMPREF9429_RS04040
   MetaNetX MNXR55435

4. Farnesyltranstransferase (Trans, Trans, Cis-Geranylgeranyl Diphosphate-Generating), EC 2.5.1.-
   Farnesyl diphosphate + Isopentenyl diphosphate → Diphosphate + trans,trans,cis-Geranylgeranyl diphosphate  (cytoplasm)
   Genes: HMPREF9429_RS06405
   MetaNetX MNXR99666

Subsystem: Cholesterol metabolism